MapMan bin: DNA damage response > mismatch repair (MMR) > MSH2-x mismatch repair heterodimer components > component MSH6
Species: Chenopodium quinoa
Database: MapMan bin assignment (MapMan store resource 546)
Identifier: 14.7.1.3
Parent bin: DNA damage response > mismatch repair (MMR) > MSH2-x mismatch repair heterodimer components

Genes assigned to this bin (2):
- aur62011818-ra
- aur62024662-ra
